EMBL GEMs Hyphomonas johnsonii MHS 2: Aromatic Compounds Degradation, B Ketoadipate pathway
Organism: Hyphomonas johnsonii MHS 2
13 reactions and 4 genes.
The model file names no subsystems; reactions are grouped by the subsystem or pathway that their identifiers have in BiGG, VMH, KEGG or MetaCyc, so a group may be only a fragment of its pathway.

1. Benzoate 1,2-dioxygenase, EC 1.14.12.10
   H+ + NADH + O2 + Benzoate -> NAD+ + Cis-1,2-Dihydroxycyclohexa-3,5-diene-1-carboxylate  (cytosol)

2. 1,2-dihydrodihydroxybenzoate dehydrogenase, EC 1.3.1.25
   NAD+ + Cis-1,2-Dihydroxycyclohexa-3,5-diene-1-carboxylate -> CO2 + NADH + Catechol  (cytosol)
   Genes: WP_035613275.1

3. Coniferyl alcohol dehydrogenase
   NAD+ + Coniferol -> H+ + NADH + Coniferyl aldehyde  (cytosol)

4. Coniferyl aldehyde dehydrogenase, EC 1.2.1.68
   H2O + NAD+ + Coniferyl aldehyde -> 2 H+ + NADH + Ferulate  (cytosol)
   Genes: WP_035619602.1

5. Feruloyl coenzyme A synthetase  AMP forming, EC 6.2.1.34
   ATP + CoA + Ferulate -> AMP + Diphosphate + Feruloyl-CoA  (cytosol)
   Genes: WP_035618206.1

6. Enoyl coa hydratasealdolase, EC 4.1.2.41
   H2O + Feruloyl-CoA -> Acetyl-CoA + Vanillin  (cytosol)

7. VanillinNAD oxidoreductase, EC 1.2.1.67
   H2O + NAD+ + Vanillin -> 2 H+ + NADH + Vanillate  (cytosol)

8. Vanillateoxygen oxidoreductase  demethylating, EC 1.14.13.82
   H+ + NADH + O2 + Vanillate -> Formaldehyde + H2O + NAD+ + 3,4-Dihydroxybenzoate  (cytosol)

9. Protocatechuate 3 4 dioxygenase, EC 1.13.11.3
   O2 + 3,4-Dihydroxybenzoate -> 2 H+ + Cis,cis-Butadiene-1,2,4-tricarboxylate  (cytosol)

10. MUCCY kt, EC 5.5.1.2
   H+ + Cis,cis-Butadiene-1,2,4-tricarboxylate -> 4-Carboxymuconolactone  (cytosol)

11. 4CMLCL kt, EC 4.1.1.44
   H+ + 4-Carboxymuconolactone -> CO2 + 5-Oxo-4,5-dihydrofuran-2-acetate  (cytosol)

12. 3-oxoadipate enol-lactone hydrolase, EC 3.1.1.24
   H2O + 5-Oxo-4,5-dihydrofuran-2-acetate -> H+ + 3-Oxoadipate  (cytosol)
   Genes: WP_035615739.1

13. 3-oxoadipate CoA-transferase, EC 2.8.3.6
   Succinyl-CoA + 3-Oxoadipate -> 3-Oxoadipyl-CoA + Succinate  (cytosol)